A KEGG organism pathway
Organism: Propithecus coquereli (Coquerel's sifaka) (Eukaryotes > Animals > Mammals > Primates)
The steps and any description are KEGG's general ones. This genome's genes are matched to them by orthology.

Interactions and regulation (reference wiring, genes placed by orthology)
* Key: -> activation, -| inhibition, => induced expression, =| repressed expression, --- binding, -+- dissociation, ..> indirect effect, -/- lost interaction, ... state change.
* HIF1A => CD274
* EGF -> EGFR
* EGFR -> HRAS/KRAS/NRAS; PIK3CA group (PIK3CA, PIK3CD, PIK3CB, PIK3R3, PIK3R2, PIK3R1)
* PIK3CA group -> Phosphatidylinositol-3,4,5-trisphosphate
* Phosphatidylinositol-3,4,5-trisphosphate -> AKT3/AKT1/AKT2
* AKT3/AKT1/AKT2 -> CHUK/IKBKB/IKBKG (phosphorylation)
* AKT3/AKT1/AKT2 -> MTOR (indirect effect)
* MTOR -> RPS6KB1/RPS6KB2 (phosphorylation)
* CHUK/IKBKB/IKBKG phosphorylates NFKBIB/NFKBIA/NFKBIE
* NFKBIB/NFKBIA/NFKBIE -+- NFKB1/RELA
* NFKB1/RELA => CD274
* HRAS/KRAS/NRAS -> RAF1
* RAF1 -> MAP2K1/MAP2K2 (phosphorylation)
* MAP2K1/MAP2K2 -> MAPK1/MAPK3 (phosphorylation)
* MAPK1/MAPK3 -> FOS/JUN
* FOS/JUN => CD274
* EML4/ALK -> HRAS/KRAS/NRAS; PIK3CA group
* PTEN -/- Phosphatidylinositol-3,4,5-trisphosphate
* IFNG -> IFNGR1/IFNGR2
* IFNGR1/IFNGR2 -> HRAS/KRAS/NRAS; PIK3CA group; JAK1
* JAK1 -> STAT1/STAT3 (phosphorylation)
* STAT1/STAT3 => CD274
* TLR2/TLR4/TLR9 -> the complex of MYD88 + TIRAP; the complex of TICAM1 + TICAM2
* the complex of MYD88 + TIRAP -> TRAF6 (indirect effect)
* TRAF6 -> MAP2K1/MAP2K2 (indirect effect)
* MAPK1/MAPK3 -> NFATC1/NFATC2/NFATC3
* NFATC1/NFATC2/NFATC3 => CD274
* the complex of TICAM1 + TICAM2 -> CHUK/IKBKB/IKBKG (indirect effect)
* NFKB1/RELA -+- NFKBIB/NFKBIA/NFKBIE
* CD274 -> PDCD1
* PDCD1 --- PTPN6/PTPN11
* PTPN6/PTPN11 => BATF3/BATF/BATF2 (indirect effect)
* PTPN6/PTPN11 -| CSNK2A1/CSNK2A2/CSNK2B (indirect effect)
* PTPN6/PTPN11 -| PRKCQ
* PTPN6/PTPN11 -| PIK3CA group; ZAP70; MAPK1/MAPK3 (dephosphorylation)
* CSNK2A1/CSNK2A2/CSNK2B -| PTEN
* PTEN -| Phosphatidylinositol-3,4,5-trisphosphate (dephosphorylation)
* ZAP70 -> LAT (phosphorylation)
* LAT --- PLCG1
* PLCG1 -> D-myo-Inositol 1,4,5-trisphosphate; Diacylglycerol
* Diacylglycerol -> RASGRP1
* RASGRP1 -> HRAS/KRAS/NRAS
* MAPK1/MAPK3 -> FOS/JUN (phosphorylation)
* AKT3/AKT1/AKT2 -> JUN
* JUN -> FOS/JUN
* PRKCQ -> NFKB1/RELA
* CD4 --- LCK
* LCK -> ZAP70 (phosphorylation)
* the complex of 105814175 [TRAV] + CD247 -> PIK3CA group (indirect effect)
* the complex of 105814175 [TRAV] + CD247 -> MAP3K3
* MAP3K3 -> MAP2K3; MAP2K6 (phosphorylation)
* MAP2K6 -> MAPK14 group (MAPK14, MAPK13, MAPK12, MAPK11) (phosphorylation)
* MAP2K3 -> MAPK14 group (phosphorylation)
* Calcium cation -> PPP3CA group (PPP3CA, PPP3CC, PPP3CB, PPP3R2, PPP3R1); RASGRP1
* PPP3CA group -> NFATC2/NFATC1/NFATC3 (dephosphorylation)
* CD28 -> PIK3CA group; PRKCQ

Genes
* PIK3CA (105806240): LOW QUALITY PROTEIN: phosphatidylinositol 4,5-bisphosphate 3-kinase catalytic subunit alpha isoform [K00922; EC 2.7.1.153]
* PIK3CD (105824997): phosphatidylinositol 4,5-bisphosphate 3-kinase catalytic subunit delta isoform [K00922; EC 2.7.1.153]
* PIK3CB (105826540): phosphatidylinositol 4,5-bisphosphate 3-kinase catalytic subunit beta isoform [K00922; EC 2.7.1.153]
* PTEN (105822702): phosphatidylinositol 3,4,5-trisphosphate 3-phosphatase and dual-specificity protein phosphatase PTEN [K01110; EC 3.1.3.16, 3.1.3.48, 3.1.3.67]
* PLCG1 (105816581): 1-phosphatidylinositol 4,5-bisphosphate phosphodiesterase gamma-1 isoform X1 [K01116; EC 3.1.4.11]
* NFKB1 (105819191): nuclear factor NF-kappa-B p105 subunit isoform X1 [K02580]
* NFKBIB (105820573): NF-kappa-B inhibitor beta [K02581]
* PIK3R3 (105814042): phosphatidylinositol 3-kinase regulatory subunit gamma [K02649]
* PIK3R2 (105818191): phosphatidylinositol 3-kinase regulatory subunit beta [K02649]
* PIK3R1 (105826612): phosphatidylinositol 3-kinase regulatory subunit alpha isoform X1 [K02649]
* HRAS (105816561): GTPase HRas isoform X1 [K02833]
* CSNK2A1 (105804919): casein kinase II subunit alpha [K03097; EC 2.7.11.1]
* CSNK2A2 (105813220): casein kinase II subunit alpha' isoform X1 [K03097; EC 2.7.11.1]
* CSNK2B (105817894): casein kinase II subunit beta [K03115]
* TRAF6 (105814571): LOW QUALITY PROTEIN: TNF receptor-associated factor 6 [K03175; EC 2.3.2.27]
* PPP3CA (105821611): serine/threonine-protein phosphatase 2B catalytic subunit alpha isoform [K04348; EC 3.1.3.16]
* PPP3CC (105825283): serine/threonine-protein phosphatase 2B catalytic subunit gamma isoform [K04348; EC 3.1.3.16]
* PPP3CB (105825498): serine/threonine-protein phosphatase 2B catalytic subunit beta isoform isoform X1 [K04348; EC 3.1.3.16]
* RASGRP1 (105814272): RAS guanyl-releasing protein 1 isoform X1 [K04350]
* EGF (105818935): pro-epidermal growth factor [K04357]
* EGFR (105813943): epidermal growth factor receptor isoform X1 [K04361; EC 2.7.10.1]
* RAF1 (105819002): RAF proto-oncogene serine/threonine-protein kinase isoform X1 [K04366; EC 2.7.11.1]
* MAP2K1 (105810783): dual specificity mitogen-activated protein kinase kinase 1 [K04368; EC 2.7.12.2]
* MAP2K2 (105811965): dual specificity mitogen-activated protein kinase kinase 2 [K04369; EC 2.7.12.2]
* MAPK1 (105810199): mitogen-activated protein kinase 1 [K04371; EC 2.7.11.24]
* MAPK3 (105823104): mitogen-activated protein kinase 3 [K04371; EC 2.7.11.24]
* FOS (105819831): proto-oncogene c-Fos [K04379]
* MAP3K3 (105824000): mitogen-activated protein kinase kinase kinase 3 isoform X1 [K04421; EC 2.7.11.25]
* MAP2K3 (105816099): dual specificity mitogen-activated protein kinase kinase 3 [K04432; EC 2.7.12.2]
* MAP2K6 (105824710): dual specificity mitogen-activated protein kinase kinase 6 [K04433; EC 2.7.12.2]
* MAPK14 (105812191): mitogen-activated protein kinase 14 [K04441; EC 2.7.11.24]
* MAPK13 (105812227): mitogen-activated protein kinase 13 [K04441; EC 2.7.11.24]
* MAPK12 (105813949): mitogen-activated protein kinase 12 [K04441; EC 2.7.11.24]
* MAPK11 (105813961): mitogen-activated protein kinase 11 isoform X1 [K04441; EC 2.7.11.24]
* NFATC1 (105821171): nuclear factor of activated T-cells, cytoplasmic 1 isoform X1 [K04446]
* JUN (105806347): transcription factor AP-1 [K04448]
* AKT3 (105810397): RAC-gamma serine/threonine-protein kinase isoform X1 [K04456; EC 2.7.11.1]
* AKT1 (105812606): RAC-alpha serine/threonine-protein kinase [K04456; EC 2.7.11.1]
* AKT2 (105820591): RAC-beta serine/threonine-protein kinase [K04456; EC 2.7.11.1]
* CHUK (105824261): inhibitor of nuclear factor kappa-B kinase subunit alpha [K04467; EC 2.7.11.10]
* IFNG (105808396): interferon gamma [K04687]
* RPS6KB1 (105813657): ribosomal protein S6 kinase beta-1 [K04688; EC 2.7.11.1]
* RPS6KB2 (105827360): ribosomal protein S6 kinase beta-2 [K04688; EC 2.7.11.1]
* STAT3 (105820249): signal transducer and activator of transcription 3 isoform X1 [K04692]
* MYD88 (105805211): myeloid differentiation primary response protein MyD88 [K04729]
* NFKBIA (105821530): NF-kappa-B inhibitor alpha [K04734]
* RELA (105827383): transcription factor p65 isoform X1 [K04735]
* ALK (105816892): ALK tyrosine kinase receptor [K05119; EC 2.7.10.1]
* IFNGR1 (105827142): interferon gamma receptor 1 [K05132]
* IFNGR2 (105820775): interferon gamma receptor 2 [K05133]
* TIRAP (105825733): toll/interleukin-1 receptor domain-containing adapter protein isoform X1 [K05403]
* TICAM2 (105822552): TIR domain-containing adapter molecule 2 [K05409]
* PTPN6 (105805036): tyrosine-protein phosphatase non-receptor type 6 isoform X1 [K05697; EC 3.1.3.48]
* TICAM1 (105811926): TIR domain-containing adapter molecule 1 [K05842]
* LCK (105808545): tyrosine-protein kinase Lck [K05856; EC 2.7.10.2]
* NFKBIE (105807439): NF-kappa-B inhibitor epsilon [K05872]
* PPP3R2 (105805391): calcineurin subunit B type 2 [K06268]
* PPP3R1 (105812112): calcineurin subunit B type 1 [K06268]
* CD3D (105819245): T-cell surface glycoprotein CD3 delta chain isoform X1 [K06450]
* CD3E (105819243): T-cell surface glycoprotein CD3 epsilon chain [K06451]
* CD3G (105819211): T-cell surface glycoprotein CD3 gamma chain [K06452]
* CD247 (105821153): T-cell surface glycoprotein CD3 zeta chain [K06453]
* CD4 (105805024): T-cell surface glycoprotein CD4 [K06454]
* CD28 (105819099): T-cell-specific surface glycoprotein CD28 isoform X1 [K06470]
* PDCD1 (105824487): LOW QUALITY PROTEIN: programmed cell death protein 1 [K06744]
* CD274 (105812837): programmed cell death 1 ligand 1 isoform X1 [K06745]
* MTOR (105824883): serine/threonine-protein kinase mTOR [K07203; EC 2.7.11.1]
* IKBKB (105819687): inhibitor of nuclear factor kappa-B kinase subunit beta isoform X1 [K07209; EC 2.7.11.10]
* IKBKG (105824538): NF-kappa-B essential modulator isoform X1 [K07210]
* PTPN11 (105825663): tyrosine-protein phosphatase non-receptor type 11 isoform X1 [K07293; EC 3.1.3.48]
* ZAP70 (105808257): tyrosine-protein kinase ZAP-70 [K07360; EC 2.7.10.2]
* LAT (105806063): linker for activation of T-cells family member 1 [K07362]
* KRAS (105807545): GTPase KRas [K07827]
* NRAS (105810591): GTPase NRas [K07828]
* HIF1A (105819837): hypoxia-inducible factor 1-alpha isoform X1 [K08268]
* BATF3 (105805453): basic leucine zipper transcriptional factor ATF-like 3 [K09034]
* BATF (105819800): basic leucine zipper transcriptional factor ATF-like [K09034]
* BATF2 (105826651): basic leucine zipper transcriptional factor ATF-like 2 [K09034]
* TLR2 (105811134): toll-like receptor 2 [K10159]
* TLR4 (105826455): toll-like receptor 4 [K10160]
* TLR9 (105825617): toll-like receptor 9 [K10161]
* 105814175: T cell receptor alpha chain V region [K10784]
* JAK1 (105806352): tyrosine-protein kinase JAK1 [K11217; EC 2.7.10.2]
* STAT1 (105813290): signal transducer and activator of transcription 1-alpha/beta [K11220]
* EML4 (105817991): echinoderm microtubule-associated protein-like 4 [K15420]
* NFATC2 (105820432): nuclear factor of activated T-cells, cytoplasmic 2 isoform X1 [K17332]
* NFATC3 (105823351): nuclear factor of activated T-cells, cytoplasmic 3 [K17333]
* PRKCQ (105826931): protein kinase C theta type [K18052; EC 2.7.11.13]

Name of this pathway: PD-L1 expression and PD-1 checkpoint pathway in cancer - Propithecus coquereli (Coquerel's sifaka)
KEGG pathway pcoq05235
Class: Human Diseases > Cancer: overview

Programmed cell death 1 (PD1) and its ligand (PDL1) are key regulatory physiological immune checkpoints that maintain self-tolerance in the organism by regulating the degree of activation of T and B  cells amongst other immune cell types. In solid tumors, the PD-1/PD-L1 inhibitory pathway can be (mis-)used to silence the immune system by increasing the expression of PD-L1 on the tumor cell surface. Up-regulation of PD-L1 is caused by activation of pro-survival pathways MAPK and PI3K/Akt as well as transcriptional factors HIF-1, STAT3 and NF-kappa B. The MAPK and PI3K signalling pathways are activated by gene mutations and growth factors. PD-L1 on tumor cells may then engage the PD-1 receptors resulting in suppression of T-cell mediated immune response. Therapeutic antibodies blocking the PD-1/PD-L1 pathway by targeting PD-L1 or PD-1 are highly effective in rescuing T cell anti-tumor effector functions.
